plant sterol biosynthesis II

Organism: Cucumis sativus
Source: CucumberCyc enzyme list, placed on PMN pathways by enzyme name (computationally predicted pathway/genome database)

Identifier: PWY-6663
Synonyms: cholesterol biosynthesis IV (plants)
Pathway class: Triterpenoid Biosynthesis; Sterol Biosynthesis
Sub-pathways: epoxysqualene biosynthesis
Linked pathways: (2E,6E)-farnesyl diphosphate -> trans, trans-farnesyl diphosphate biosynthesis
Evidence in the reference record: computational

Summary (from the reference record of this pathway):
General Background Sterols are isoprenoid-derived molecules that have essential functions in eukaryotes in general, and in higher plants in particular. In vertebrates cholesterol is by far the major sterol, whereas a mixture of various sterols is present in higher plants: sitosterol (usually predominant), stigmasterol, campesterol, isofucosterol, brassicasterol and cholesterol. Sterols are present in three forms: free sterols (the major form with a free 3β-hydroxyl), steryl esters and steryl glucosides. Free sterols are integral components of the membrane lipid bilayer and thus interact with some molecular species of phosphoglycero(sphingo) lipids. The extent of this interaction plays a functional role in the regulation of membrane fluidity and permeability. Sterols have also been shown to play important roles in embryonic development of vertebrates and the formation of membrane microdomains (rafts), which may constitute signaling centers for multiple pathways [PMID 11278759]. Finally, sterols are precursors of compounds with a high physiological activity such as brassinosteroids, an important class of plant hormones involved in growth and development [PMID 8602526], ecdysteroids in invertebrates [PMID 7791536] and plants, and antheridiol and oogoniols, sexual pheromones of aquatic fungi belonging to the saprolegniale class [PMID 1913877]. In plants: There is evidence that cholesterol is made in small amounts in Arabidopsis [PMID 12215500, 11319028] and pea [PMID 10198111] under normal conditions, though it may be present at higher levels in some members of the Solanaceae family [PMID 15377227, 12692338], such as potato [PMID 12692338]. In Arabidopsis this level rises when upstream enzymatic activities are disrupted [PMID 12215500, 11319028, 15078327, 12100483]. While our knowledge of the major sterol biosynthesis pathway in plants (see plant sterol biosynthesis I) has benefitted greatly from the study of Arabidopsis thaliana and the accumulated intermediates that form when key biosynthetic enzymes are inactivated through mutation, this research has not fully clarified the path of cholesterol biosynthesis in this species. Similar questions remain about the biosynthesis of cholesterol in other plant species. For example, alternative pathways that utilize lanosterol may exist [PMID 19139393]. However, the steps depicted in this pathway involve the same sequence of enzymatic modifications described in plant sterol biosynthesis I and may involve many of the same enzymes.

Steps:
[epoxysqualene biosynthesis]
1. 2 (2E,6E)-farnesyl diphosphate + NAD(P)H + H+ <=> squalene + 2 diphosphate + NAD(P)+ (EC 2.5.1.21; RXN-13162)
   enzyme: squalene synthase, encoded by Cucsa.109210
2. squalene + dioxygen + a reduced [NADPH-hemoprotein reductase] => (3S)-2,3-epoxy-2,3-dihydrosqualene + H2O + an oxidized [NADPH-hemoprotein reductase] (EC 1.14.14.17; SQUALENE-MONOOXYGENASE-RXN)
   enzyme: squalene,NADPH:oxygen oxidoreductase (2,3-epoxidizing), encoded by Cucsa.218850, Cucsa.353100, Cucsa.395380
3. (3S)-2,3-epoxy-2,3-dihydrosqualene => cycloartenol (EC 5.4.99.8; CYCLOARTENOL-SYNTHASE-RXN)
   enzyme: cycloartenol synthase, encoded by Cucsa.359410, Cucsa.111780
4. cycloartenol + 2 ferrocytochrome b5 + dioxygen + 2 H+ => 4α-hydroxymethyl,4β,14α-dimethyl-9β,19-cyclo-5α-cholest-24-en-3β-ol + 2 ferricytochrome b5 + H2O (EC 1.14.13; RXN-11946)
   no enzyme is linked to this step in the database
5. 4α-hydroxymethyl,4β,14α-dimethyl-9β,19-cyclo-5α-cholest-24-en-3β-ol + 2 ferrocytochrome b5 + dioxygen + 2 H+ => 4α-formyl,4β,14α-dimethyl-9β,19-cyclo-5α-cholest-24-en-3β-ol + 2 ferricytochrome b5 + 2 H2O (EC 1.14.13; RXN-11947)
   no enzyme is linked to this step in the database
6. 4α-formyl,4β,14α-dimethyl-9β,19-cyclo-5α-cholest-24-en-3β-ol + 2 ferrocytochrome b5 + dioxygen + H+ => 4α-carboxy,4β,14α-dimethyl-9β,19-cyclo-5α-cholest-24-en-3β-ol + 2 ferricytochrome b5 + H2O (EC 1.14.13; RXN-11948)
   no enzyme is linked to this step in the database
7. 4α-carboxy,4β,14α-dimethyl-9β,19-cyclo-5α-cholest-24-en-3β-ol + NAD+ => 4α,14α-dimethyl-9β,19-cyclo-5α-cholest-24-en-3-one + NADH + CO2 (EC 1.1.1; RXN-11949)
   no enzyme is linked to this step in the database
8. 2 H+ + 2 NADPH + 4α,14α-dimethyl-9β,19-cyclo-5α-cholest-24-en-3-one => 2 NADP+ + 2 4α,14α-dimethyl-9β,19-cyclo-5α-cholest-24-en-3β-ol (EC 1.1.1; RXN-11950)
   no enzyme is linked to this step in the database
9. 4α,14α-dimethyl-9β,19-cyclo-5α-cholest-24-en-3β-ol => 4α,14α-dimethyl-5α-cholesta-8,24-dien-3β-ol (EC 5.5.1; RXN-11876)
   no enzyme is linked to this step in the database
10. 4α,14α-dimethyl-5α-cholesta-8,24-dien-3β-ol + 3 dioxygen + 3 reduced [NADPH-hemoprotein reductase] => 4α-methyl-5α-cholesta-8,14,24-trien-3β-ol + formate + 4 H2O + 3 oxidized [NADPH-hemoprotein reductase] + H+ (EC 1.14.14.154; RXN-11881)
   no enzyme is linked to this step in the database
11. 4α-methyl-5α-cholesta-8,14,24-trien-3β-ol + NADPH + H+ => 4α-methyl-zymosterol + NADP+ (EC 1.3.1; RXN-11878)
   no enzyme is linked to this step in the database
12. 4α-methyl-zymosterol <=> 4α-methyl-5α-cholesta-7,24-dien-3β-ol (EC 5.3.3.5; RXN-11884)
   no enzyme is linked to this step in the database
13. 4α-methyl-5α-cholesta-7,24-dien-3β-ol + dioxygen + 2 ferrocytochrome b5 + 2 H+ => 4α-hydroxymethyl-5α-cholesta-7,24-dien-3β-ol + 2 ferricytochrome b5 + H2O (EC 1.14.13; RXN-11956)
   no enzyme is linked to this step in the database
14. 4α-hydroxymethyl-5α-cholesta-7,24-dien-3β-ol + dioxygen + 2 ferrocytochrome b5 + 2 H+ => 4α-formyl-5α-cholesta-7,24-dien-3β-ol + 2 ferricytochrome b5 + 2 H2O (EC 1.14.13; RXN-11957)
   no enzyme is linked to this step in the database
15. 4α-formyl-5α-cholesta-7,24-dien-3β-ol + dioxygen + 2 ferrocytochrome b5 + H+ => 4α-carboxy-5α-cholesta-7,24-dien-3β-ol + 2 ferricytochrome b5 + H2O (EC 1.14.13; RXN-11958)
   no enzyme is linked to this step in the database
16. 4α-carboxy-5α-cholesta-7,24-dien-3β-ol + NAD+ => 5α-cholesta-7,24-dien-3-one + NADH + CO2 (EC 1.1.1.eh; RXN-11959)
   no enzyme is linked to this step in the database
17. 2 H+ + 2 NADPH + 5α-cholesta-7,24-dien-3-one => 2 NADP+ + 2 5α-cholesta-7,24-dien-3β-ol (EC 1.1.1; RXN-11961)
   no enzyme is linked to this step in the database
18. 5α-cholesta-7,24-dien-3β-ol + 2 ferrocytochrome b5 + dioxygen + 2 H+ => 7-dehydrodesmosterol + 2 ferricytochrome b5 + 2 H2O (EC 1.14.19.20; RXN-11887)
   no enzyme is linked to this step in the database
19. 7-dehydrodesmosterol + NADPH + H+ => desmosterol + NADP+ (EC 1.3.1.21; RXN66-27)
   no enzyme is linked to this step in the database
20. desmosterol + NADPH + H+ => cholesterol + NADP+ (EC 1.3.1.72; RXN66-28)
   no enzyme is linked to this step in the database

Genes (6): Cucsa.109210, Cucsa.218850, Cucsa.353100, Cucsa.395380, Cucsa.359410, Cucsa.111780
